Fatty acid degradation - Paracoccus aminophilus
KEGG pathway pami00071
Organism: Paracoccus aminophilus (Prokaryotes > Bacteria > Alphaproteobacteria > Paracoccus)
Projected from a reference pathway through KEGG orthologs, so not all of it need apply to this organism.
Class: Metabolism > Lipid metabolism

## beta-Oxidation (module M00087, partly present)
Step 1: Palmitoyl-CoA => trans-Hexadec-2-enoyl-CoA. Palmitoyl-CoA + FAD <=> trans-Hexadec-2-enoyl-CoA + FADH2 (R01279, EC 1.3.8.7). Catalysed by acyl-CoA dehydrogenase: JCM7686_2719, JCM7686_2730.
Step 2: trans-Hexadec-2-enoyl-CoA <=> (S)-3-Hydroxyhexadecanoyl-CoA. (S)-3-Hydroxyhexadecanoyl-CoA <=> trans-Hexadec-2-enoyl-CoA + H2O (R04738, EC 4.2.1.17). Catalysed by 3-hydroxyacyl-CoA dehydrogenase / enoyl-CoA hydratase / 3-hydroxybutyryl-CoA epimerase: JCM7686_0626.
Step 3: (S)-3-Hydroxyhexadecanoyl-CoA <=> 3-Oxopalmitoyl-CoA. (S)-3-Hydroxyhexadecanoyl-CoA + NAD+ <=> 3-Oxopalmitoyl-CoA + NADH + H+ (R04737, EC 1.1.1.35). Catalysed by 3-hydroxyacyl-CoA dehydrogenase / enoyl-CoA hydratase / 3-hydroxybutyryl-CoA epimerase: JCM7686_0626; 3-hydroxyacyl-CoA dehydrogenase: JCM7686_1135.
Step 4: 3-Oxopalmitoyl-CoA <=> Tetradecanoyl-CoA + Acetyl-CoA. Reaction R03991. No gene is listed for this step.
Step 5: Tetradecanoyl-CoA => trans-Tetradec-2-enoyl-CoA. Tetradecanoyl-CoA + FAD <=> trans-Tetradec-2-enoyl-CoA + FADH2 (R03990, EC 1.3.8.7). Catalysed by acyl-CoA dehydrogenase: JCM7686_2719, JCM7686_2730.
Step 6: trans-Tetradec-2-enoyl-CoA <=> (S)-3-Hydroxytetradecanoyl-CoA. (S)-3-Hydroxytetradecanoyl-CoA <=> trans-Tetradec-2-enoyl-CoA + H2O (R04740, EC 4.2.1.17). Catalysed by 3-hydroxyacyl-CoA dehydrogenase / enoyl-CoA hydratase / 3-hydroxybutyryl-CoA epimerase: JCM7686_0626.
Step 7: (S)-3-Hydroxytetradecanoyl-CoA <=> 3-Oxotetradecanoyl-CoA. (S)-3-Hydroxytetradecanoyl-CoA + NAD+ <=> 3-Oxotetradecanoyl-CoA + NADH (R04739, EC 1.1.1.35). Catalysed by 3-hydroxyacyl-CoA dehydrogenase / enoyl-CoA hydratase / 3-hydroxybutyryl-CoA epimerase: JCM7686_0626; 3-hydroxyacyl-CoA dehydrogenase: JCM7686_1135.
Step 8: 3-Oxotetradecanoyl-CoA <=> Lauroyl-CoA + Acetyl-CoA. Reaction R03858. No gene is listed for this step.
Step 9: Lauroyl-CoA => 2-trans-Dodecenoyl-CoA. Lauroyl-CoA + FAD <=> 2-trans-Dodecenoyl-CoA + FADH2 (R03857, EC 1.3.8.7). Catalysed by acyl-CoA dehydrogenase: JCM7686_2719, JCM7686_2730.
Step 10: 2-trans-Dodecenoyl-CoA <=> (S)-3-Hydroxydodecanoyl-CoA. (S)-3-Hydroxydodecanoyl-CoA <=> 2-trans-Dodecenoyl-CoA + H2O (R04170, EC 4.2.1.17). Catalysed by 3-hydroxyacyl-CoA dehydrogenase / enoyl-CoA hydratase / 3-hydroxybutyryl-CoA epimerase: JCM7686_0626.
Step 11: (S)-3-Hydroxydodecanoyl-CoA <=> 3-Oxododecanoyl-CoA. (S)-3-Hydroxydodecanoyl-CoA + NAD+ <=> 3-Oxododecanoyl-CoA + NADH + H+ (R04741, EC 1.1.1.35). Catalysed by 3-hydroxyacyl-CoA dehydrogenase / enoyl-CoA hydratase / 3-hydroxybutyryl-CoA epimerase: JCM7686_0626; 3-hydroxyacyl-CoA dehydrogenase: JCM7686_1135.
Step 12: 3-Oxododecanoyl-CoA <=> Decanoyl-CoA + Acetyl-CoA. Reaction R04742. No gene is listed for this step.
Step 13: Decanoyl-CoA => trans-Dec-2-enoyl-CoA. Decanoyl-CoA + FAD <=> trans-Dec-2-enoyl-CoA + FADH2 (R04754, EC 1.3.8.7). Catalysed by acyl-CoA dehydrogenase: JCM7686_2719, JCM7686_2730.
Step 14: trans-Dec-2-enoyl-CoA <=> (S)-Hydroxydecanoyl-CoA. (S)-Hydroxydecanoyl-CoA <=> trans-Dec-2-enoyl-CoA + H2O (R04744, EC 4.2.1.17). Catalysed by 3-hydroxyacyl-CoA dehydrogenase / enoyl-CoA hydratase / 3-hydroxybutyryl-CoA epimerase: JCM7686_0626.
Step 15: (S)-Hydroxydecanoyl-CoA <=> 3-Oxodecanoyl-CoA. (S)-Hydroxydecanoyl-CoA + NAD+ <=> 3-Oxodecanoyl-CoA + NADH + H+ (R04743, EC 1.1.1.35). Catalysed by 3-hydroxyacyl-CoA dehydrogenase: JCM7686_1135.
Step 16: 3-Oxodecanoyl-CoA <=> Octanoyl-CoA + Acetyl-CoA. Reaction R03778. No gene is listed for this step.
Step 17: Octanoyl-CoA => trans-Oct-2-enoyl-CoA. Octanoyl-CoA + FAD <=> trans-Oct-2-enoyl-CoA + FADH2 (R03777, EC 1.3.8.7). Catalysed by acyl-CoA dehydrogenase: JCM7686_2719, JCM7686_2730.
Step 18: trans-Oct-2-enoyl-CoA <=> (S)-3-Hydroxyoctanoyl-CoA. (S)-3-Hydroxyoctanoyl-CoA <=> trans-Oct-2-enoyl-CoA + H2O (R04746, EC 4.2.1.17). Catalysed by 3-hydroxyacyl-CoA dehydrogenase / enoyl-CoA hydratase / 3-hydroxybutyryl-CoA epimerase: JCM7686_0626.
Step 19: (S)-3-Hydroxyoctanoyl-CoA <=> 3-Oxooctanoyl-CoA. (S)-3-Hydroxyoctanoyl-CoA + NAD+ <=> 3-Oxooctanoyl-CoA + NADH + H+ (R04745, EC 1.1.1.35). Catalysed by 3-hydroxyacyl-CoA dehydrogenase / enoyl-CoA hydratase / 3-hydroxybutyryl-CoA epimerase: JCM7686_0626; 3-hydroxyacyl-CoA dehydrogenase: JCM7686_1135.
Step 20: 3-Oxooctanoyl-CoA <=> Hexanoyl-CoA + Acetyl-CoA. Reaction R04747. No gene is listed for this step.
Step 21: Hexanoyl-CoA => trans-Hex-2-enoyl-CoA. Hexanoyl-CoA + FAD <=> trans-Hex-2-enoyl-CoA + FADH2 (R04751, EC 1.3.8.1, 1.3.8.7). Catalysed by butyryl-CoA dehydrogenase: JCM7686_pAMI5p172; acyl-CoA dehydrogenase: JCM7686_2719, JCM7686_2730.
Step 22: trans-Hex-2-enoyl-CoA <=> (S)-Hydroxyhexanoyl-CoA. (S)-Hydroxyhexanoyl-CoA <=> trans-Hex-2-enoyl-CoA + H2O (R04749, EC 4.2.1.17). Catalysed by 3-hydroxyacyl-CoA dehydrogenase / enoyl-CoA hydratase / 3-hydroxybutyryl-CoA epimerase: JCM7686_0626.
Step 23: (S)-Hydroxyhexanoyl-CoA <=> 3-Oxohexanoyl-CoA. (S)-Hydroxyhexanoyl-CoA + NAD+ <=> 3-Oxohexanoyl-CoA + NADH + H+ (R04748, EC 1.1.1.35). Catalysed by 3-hydroxyacyl-CoA dehydrogenase / enoyl-CoA hydratase / 3-hydroxybutyryl-CoA epimerase: JCM7686_0626; 3-hydroxyacyl-CoA dehydrogenase: JCM7686_1135.
Step 24: 3-Oxohexanoyl-CoA <=> Butanoyl-CoA + Acetyl-CoA. Acetyl-CoA + Butanoyl-CoA <=> CoA + 3-Oxohexanoyl-CoA (R01177, EC 2.3.1.9). Catalysed by acetyl-CoA C-acetyltransferase: JCM7686_0627, JCM7686_0515, JCM7686_0317, JCM7686_pAMI5p171.
Step 25: Butanoyl-CoA => Crotonoyl-CoA. Butanoyl-CoA + FAD <=> FADH2 + Crotonoyl-CoA (R01175, EC 1.3.8.1, 1.3.8.7). Catalysed by butyryl-CoA dehydrogenase: JCM7686_pAMI5p172; acyl-CoA dehydrogenase: JCM7686_2719, JCM7686_2730.
Step 26: Crotonoyl-CoA <=> (S)-3-Hydroxybutanoyl-CoA. (S)-3-Hydroxybutanoyl-CoA <=> Crotonoyl-CoA + H2O (R03026, EC 4.2.1.17). Catalysed by 3-hydroxyacyl-CoA dehydrogenase / enoyl-CoA hydratase / 3-hydroxybutyryl-CoA epimerase: JCM7686_0626.
Step 27: (S)-3-Hydroxybutanoyl-CoA <=> Acetoacetyl-CoA. (S)-3-Hydroxybutanoyl-CoA + NAD+ <=> Acetoacetyl-CoA + NADH + H+ (R01975, EC 1.1.1.35). Catalysed by 3-hydroxyacyl-CoA dehydrogenase / enoyl-CoA hydratase / 3-hydroxybutyryl-CoA epimerase: JCM7686_0626; 3-hydroxyacyl-CoA dehydrogenase: JCM7686_1135.
Step 28: Acetoacetyl-CoA <=> Acetyl-CoA. 2 Acetyl-CoA <=> CoA + Acetoacetyl-CoA (R00238, EC 2.3.1.9). Catalysed by acetyl-CoA C-acetyltransferase: JCM7686_0627, JCM7686_0515, JCM7686_0317, JCM7686_pAMI5p171.

## Further reactions
* (S)-3-Hydroxybutanoyl-CoA <=> (R)-3-Hydroxybutanoyl-CoA (R03276, EC 5.1.2.3). Catalysed by 3-hydroxyacyl-CoA dehydrogenase / enoyl-CoA hydratase / 3-hydroxybutyryl-CoA epimerase: JCM7686_0626.
* Glutaryl-CoA => Crotonoyl-CoA. Glutaryl-CoA + FAD <=> FADH2 + Crotonoyl-CoA + CO2 (R02487, EC 1.3.8.6). Catalysed by glutaryl-CoA dehydrogenase: JCM7686_2705.
* Primary alcohol <=> Aldehyde. Primary alcohol + NAD+ <=> Aldehyde + NADH + H+ (R00623, EC 1.1.1.1). Catalysed by S-(hydroxymethyl)glutathione dehydrogenase / alcohol dehydrogenase: JCM7686_0086.
* Aldehyde <=> Fatty acid. Aldehyde + NAD+ + H2O <=> Fatty acid + NADH + H+ (R00631, EC 1.2.1.3). Catalysed by aldehyde dehydrogenase (NAD+): JCM7686_1806, JCM7686_1762, JCM7686_1061, JCM7686_3330, JCM7686_3319, JCM7686_pAMI1p045, JCM7686_pAMI6p027.
* Fatty acid => omega-Hydroxy fatty acid. Fatty acid + Oxygen + 2 Reduced rubredoxin + 2 H+ <=> omega-Hydroxy fatty acid + 2 Oxidized rubredoxin + H2O (R01347, EC 1.14.15.3). Catalysed by alkane 1-monooxygenase: JCM7686_3074.
* Oxidized rubredoxin => Reduced rubredoxin. 2 Reduced rubredoxin + NAD+ + H+ <=> 2 Oxidized rubredoxin + NADH (R02000, EC 1.18.1.3). Catalysed by 3-phenylpropionate/trans-cinnamate dioxygenase ferredoxin reductase component: JCM7686_0501.
* Reduced rubredoxin + Alkane => Primary alcohol + Oxidized rubredoxin. Alkane + 2 Reduced rubredoxin + Oxygen + 2 H+ <=> 2 Oxidized rubredoxin + Primary alcohol + H2O (R02281, EC 1.14.15.3). Catalysed by alkane 1-monooxygenase: JCM7686_3074.
